Organism: Desulforamulus ferrireducens. Proteins placed by automatic annotation (unreviewed entries).

Sub-pathway: glycine from L-serine
Step 1 of 1: glycine hydroxymethyltransferase (EC 2.1.2.1). Genes: glyA (B0537_15710, A0A1S6J034)
  (6R)-5,10-methylene-5,6,7,8-tetrahydrofolate + glycine + H2O = (6S)-5,6,7,8-tetrahydrofolate + L-serine [RHEA:15481]

Pathway: glycine biosynthesis (amino-acid biosynthesis) in Desulforamulus ferrireducens.
